Ribosome - Candidatus Electrothrix laxa
KEGG pathway elax03010
Organism: Candidatus Electrothrix laxa (Prokaryotes > Bacteria > Thermodesulfobacteriota > Electrothrix)
The steps and any description are KEGG's general ones. This genome's genes are matched to them by orthology.
Only part of this genome's gene assignments is listed here.
Class: Genetic Information Processing > Translation

Genes
  rplA (KKHLCK_17345): large subunit ribosomal protein L1 [K02863]
  rplJ (KKHLCK_17350): large subunit ribosomal protein L10 [K02864]
  rplK (KKHLCK_17340): large subunit ribosomal protein L11 [K02867]
  rplT (KKHLCK_01005): large subunit ribosomal protein L20 [K02887]
  rplU (KKHLCK_07375): large subunit ribosomal protein L21 [K02888]
  rpmA (KKHLCK_07380): large subunit ribosomal protein L27 [K02899]
  rpmB (KKHLCK_09010): large subunit ribosomal protein L28 [K02902]
  rpmF (KKHLCK_12265): large subunit ribosomal protein L32 [K02911]
  rpmI (KKHLCK_01000): large subunit ribosomal protein L35 [K02916]
  rplL (KKHLCK_17355): large subunit ribosomal protein L7/L12 [K02935]
  rplI (KKHLCK_09430): large subunit ribosomal protein L9 [K02939]
  rpsL (KKHLCK_17370): small subunit ribosomal protein S12 [K02950]
  rpsO (KKHLCK_04780): small subunit ribosomal protein S15 [K02956]
  rpsP (KKHLCK_08500): small subunit ribosomal protein S16 [K02959]
  rpsR (KKHLCK_09440): small subunit ribosomal protein S18 [K02963]
  rpsU (KKHLCK_08425): small subunit ribosomal protein S21 [K02970]
  KKHLCK_09445: hypothetical protein [K02990]
  rpsG (KKHLCK_17375): small subunit ribosomal protein S7 [K02992]
  rpsI (KKHLCK_09720): small subunit ribosomal protein S9 [K02996]
